L-alanine degradation via dehydrogenase pathway in Leucobacter massiliensis

Class: Amino-acid degradation. Proteins placed by automatic annotation (unreviewed entries).

Sub-pathway: NH(3) and pyruvate from L-alanine
Step 1 of 1: alanine dehydrogenase (EC 1.4.1.1). Genes: B4915_13780 (A0A2S9QK87)
  L-alanine + NAD(+) + H2O = pyruvate + NH4(+) + NADH + H(+) [RHEA:18405]
